superpathway of pyrimidine deoxyribonucleotides de novo biosynthesis

Organism: Citrullus lanatus subsp. vulgaris cv. Charleston Gray
Source: WatermelonCyc enzyme list, placed on PMN pathways by enzyme name (computationally predicted pathway/genome database)

Steps:
[UMP biosynthesis I]
1. 2 ATP + L-glutamine + hydrogen carbonate + H2O => L-glutamate + carbamoyl phosphate + 2 ADP + phosphate + 2 H+ (EC 6.3.5.5; CARBPSYN-RXN)
   enzyme: carbamoyl phosphate synthetase, encoded by CLCG11G013120, CLCG09G021680
2. L-aspartate + carbamoyl phosphate => H+ + N-carbamoyl-L-aspartate + phosphate (EC 2.1.3.2; ASPCARBTRANS-RXN)
   enzyme: aspartate carbamoyltransferase, encoded by CLCG04G002470, CLCG10G005230
3. H+ + N-carbamoyl-L-aspartate => (S)-dihydroorotate + H2O (EC 3.5.2.3; DIHYDROOROT-RXN)
   enzyme: dihydroorotase, encoded by CLCG10G015250
4. an electron-transfer quinone + (S)-dihydroorotate [in] => an electron-transfer quinol + orotate [in] (EC 1.3.5.2; DIHYDROOROTATE-DEHYDROGENASE-RXN; location: inner membrane (sensu Gram-negative Bacteria))
   enzyme: dihydroorotate dehydrogenase, encoded by CLCG01G008090
5. 5-phospho-α-D-ribose 1-diphosphate + orotate => orotidine 5'-phosphate + diphosphate (EC 2.4.2.10; OROPRIBTRANS-RXN)
   enzyme: orotate phosphoribosyltransferase, encoded by CLCG11G008650, CLCG01G007740
6. orotidine 5'-phosphate + H+ => UMP + CO2 (EC 4.1.1.23; OROTPDECARB-RXN)
   enzyme: orotidine-5'-phosphate decarboxylase, encoded by CLCG11G008650, CLCG01G007740
[UTP and CTP de novo biosynthesis]
7. ATP + UMP => ADP + UDP (EC 2.7.4.22, 2.7.4.14; RXN-12002)
   enzyme: UMP kinase, encoded by CLCG10G019500, CLCG01G015540, CLCG05G002800, CLCG05G007420, CLCG06G000780
8. ATP + UDP => ADP + UTP (EC 2.7.4.6; UDPKIN-RXN)
   no enzyme is linked to this step in the database
9. ATP + UTP + L-glutamine + H2O => 2 H+ + ADP + phosphate + CTP + L-glutamate (EC 6.3.4.2; CTPSYN-RXN)
   enzyme: CTP synthetase, encoded by CLCG07G009780, CLCG01G025990, CLCG09G005260, CLCG09G022960
[pyrimidine deoxyribonucleotides de novo biosynthesis I]
10. UDP + a reduced thioredoxin => dUDP + an oxidized thioredoxin + H2O (EC 1.17.4.1; UDPREDUCT-RXN)
   enzyme: ribonucleoside-diphosphate reductase, encoded by CLCG05G012830
11. ATP + dUDP => ADP + dUTP (EC 2.7.4.6; DUDPKIN-RXN)
   no enzyme is linked to this step in the database
12. dUTP + H2O => H+ + dUMP + diphosphate (EC 3.6.1.23, 3.6.1.9; DUTP-PYROP-RXN)
   enzyme: dUTP diphosphatase, encoded by CLCG08G015180
13. a 5,10-methylenetetrahydrofolate + dUMP => dTMP + a 7,8-dihydrofolate (EC 2.1.1.45; THYMIDYLATESYN-RXN)
   enzyme: thymidylate synthase, encoded by CLCG11G004230
14. ATP + dTMP => ADP + dTDP (EC 2.7.4.12, 2.7.4.13, 2.7.4.9; DTMPKI-RXN)
   enzyme: dTMP kinase, encoded by CLCG07G012360, CLCG05G006730
15. ATP + dTDP => ADP + dTTP (EC 2.7.4.6; DTDPKIN-RXN)
   no enzyme is linked to this step in the database
16. H2O + CTP => H+ + phosphate + CDP (EC 3.6.1.15; RXN-12195)
   no enzyme is linked to this step in the database
17. CDP + a reduced thioredoxin => dCDP + an oxidized thioredoxin + H2O (EC 1.17.4.1; CDPREDUCT-RXN)
   enzyme: ribonucleoside-diphosphate reductase, encoded by CLCG05G012830
18. ATP + dCDP => ADP + dCTP (EC 2.7.4.6; DCDPKIN-RXN)
   no enzyme is linked to this step in the database

Genes (22): CLCG11G013120, CLCG09G021680, CLCG04G002470, CLCG10G005230, CLCG10G015250, CLCG01G008090, CLCG11G008650, CLCG01G007740, CLCG10G019500, CLCG01G015540, CLCG05G002800, CLCG05G007420, CLCG06G000780, CLCG07G009780, CLCG01G025990, CLCG09G005260, CLCG09G022960, CLCG05G012830, CLCG08G015180, CLCG11G004230, CLCG07G012360, CLCG05G006730

Identifier: PWY-7211
Pathway class: Pyrimidine Deoxyribonucleotide De Novo Biosynthesis
Sub-pathways: UTP and CTP de novo biosynthesis; UMP biosynthesis I; superpathway of pyrimidine ribonucleotides de novo biosynthesis; pyrimidine deoxyribonucleotides de novo biosynthesis I
Linked pathways: L-glutamine -> L-glutamine biosynthesis I; L-aspartate -> L-aspartate biosynthesis

Summary (from the reference record of this pathway):
General Background Pyrimidine and purine nucleoside triphosphates are the activated precursors of DNA and RNA. The pyrimidine deoxyribonucleoside triphosphate dCTP and dTTP are incorporated into DNA while the ribonucleoside triphosphates CTP and UTP are incorporated into RNA. In addition, their diphosphates form activated derivatives of other molecules, such as UDP-α-D-glucose, CMP-3-deoxy-β-D-manno-octulosonate and dTDP-α-D-fucopyranose, for use in biosynthesis of polysaccharides, glycoproteins and phospholipids [PMID 9576794, 12369616, 16024685, 16669783]. In addition to de novo biosynthesis, salvage pathways reutilize exogenous free bases and nucleosides and some of the resulting pyrimidine nucleotides can enter the de novo biosynthesis pathways (see pyrimidine ribonucleosides salvage I, pyrimidine nucleobases salvage I and pyrimidine deoxyribonucleosides salvage). The de novo biosynthetic pathways consume relatively large amounts of high energy phosphate and reducing power, and thus organisms prefer to use salvage pathways when possible. However, the de novo biosynthetic pathways are necessary when exogenous precursors are limiting. In order to conserve resources, the de novo pathways are regulated both by allosteric enzymes and at the gene expression level. These essential, evolutionarily conserved biosynthetic and salvage pathways are found in both prokaryotes and eukaryotes. The pyrimidine nucleotide de novo biosynthetic pathway derives in part from the central metabolic precursors oxaloacetate and D-ribose 5-phosphate. L-aspartate, a precursor of pyrimidine ribonucleotides, is derived from oxaloacetate, which is generated in the TCA cycle. About This Pathway This superpathway illustrates the universal do novo biosynthetic route for producing pyrimidine ribonucleotides (CDP and UDP), and the most common route in which these ribonucleotides are converted to the deoxyribonucleotides, including the DNA-specific thymine deoxyribonucleoside triphosphate dTTP. This pathway is universal, and is found in archaea, bacteria, fungi, plants and animals. Deoxyribonucleotides are synthesized by reduction of ribonucleotides at the C2' position, which in this pathway is catalyzed by the rate-limiting enzyme EC 1.17.4.1, ribonucleoside-diphosphate reductase. Since this enzyme, which plays a central role in DNA replication and repair, can only perform the reduction of nucleoside-diphosphates, the conversion of the product of de novo biosynthesis, UMP, to a deoxyuridine form requires phosphorylation to UDP followed by reduction to dUDP. Likewise, reduction of the first cytidine-nucleotide that is formed de novo, CTP, to a deoxycytidine form requires dephosphorylation to CDP followed by reduction to dCDP. Formation of the DNA-specific end product dTTP requires reductive methylation of dUMP to dTMP by 5,10-methylenetetrahydropteroyl mono-L-glutamate catalyzed by thymidylate synthase (EC 2.1.1.45). The enzyme only accepts the mono-phosphorylated form dUMP. Thus, the first deoxyuridine nucleotide that is formed, dUDP, needs to be converted to the monophosphate form. This is done in two steps - phosphorylation to dUTP, followed by the removal of a diphosphate group, resulting in dUMP. Once dTMP is formed, two phosphorylations follow to form dTTP. The first step is catalyzed by the highly specific thymidylate kinase, while the second step is catalyzed by the broad substrate range enzyme nucleoside diphosphate kinase. In organisms that contain the enzyme dCTP deaminase (EC 3.5.4.13"), a second route forms dUMP from dCDP. dCDP is phosphorylated to dCTP, followed by deamination to dUTP and hydrolysis to dUMP (see pyrimidine deoxyribonucleotides de novo biosynthesis II).
